# Steroid biosynthesis - Gloeophyllum trabeum
KEGG pathway gtr00100
Organism: Gloeophyllum trabeum (Eukaryotes > Fungi > Basidiomycetes > Agaricomycetes)
Genes are placed on KEGG's reference pathway by orthology. The organism may not use every step.
Class: Metabolism > Lipid metabolism

Ergocalciferol biosynthesis, FPP => ergosterol/ergocalciferol (module M00102, complete in this genome)
1. trans,trans-Farnesyl diphosphate => Presqualene diphosphate. 2 trans,trans-Farnesyl diphosphate <=> Diphosphate + Presqualene diphosphate (R00702, EC 2.5.1.21). Catalysed by farnesyl-diphosphate farnesyltransferase: GLOTRDRAFT_128035.
2. Presqualene diphosphate => Squalene. Presqualene diphosphate + NADPH + H+ <=> Diphosphate + Squalene + NADP+ (R02872, EC 2.5.1.21). Catalysed by farnesyl-diphosphate farnesyltransferase: GLOTRDRAFT_128035.
3. Squalene => (S)-2,3-Epoxysqualene. Squalene + Oxygen + [Reduced NADPH---hemoprotein reductase] <=> (S)-2,3-Epoxysqualene + [Oxidized NADPH---hemoprotein reductase] + H2O (R02874, EC 1.14.14.17). Catalysed by squalene monooxygenase: GLOTRDRAFT_128167.
4. (S)-2,3-Epoxysqualene <=> Lanosterol (R03199, EC 5.4.99.7). Catalysed by lanosterol synthase: GLOTRDRAFT_82165.
5. Lanosterol => 4,4-Dimethyl-5alpha-cholesta-8,14,24-trien-3beta-ol. Lanosterol + 3 [Reduced NADPH---hemoprotein reductase] + 3 Oxygen <=> 4,4-Dimethyl-5alpha-cholesta-8,14,24-trien-3beta-ol + Formate + 3 [Oxidized NADPH---hemoprotein reductase] + 4 H2O (R05640, EC 1.14.14.154). Catalysed by sterol 14alpha-demethylase: GLOTRDRAFT_122087.
6. 4,4-Dimethyl-5alpha-cholesta-8,14,24-trien-3beta-ol => 14-Demethyllanosterol. 14-Demethyllanosterol + NADP+ <=> 4,4-Dimethyl-5alpha-cholesta-8,14,24-trien-3beta-ol + NADPH + H+ (R05639, EC 1.3.1.70). Catalysed by Delta14-sterol reductase: GLOTRDRAFT_62003.
7. 14-Demethyllanosterol => 4alpha-Methylzymosterol-4-carboxylate. 14-Demethyllanosterol + 6 Ferrocytochrome b5 + 3 Oxygen + 6 H+ <=> 4alpha-Methylzymosterol-4-carboxylate + 6 Ferricytochrome b5 + 4 H2O (R07509, EC 1.14.18.9). Catalysed by methylsterol monooxygenase: GLOTRDRAFT_140138.
8. 4alpha-Methylzymosterol-4-carboxylate => 3-Keto-4-methylzymosterol. 4alpha-Methylzymosterol-4-carboxylate + NADP+ <=> 3-Keto-4-methylzymosterol + NADPH + H+ + CO2 (R07494, EC 1.1.1.170). Catalysed by sterol-4alpha-carboxylate 3-dehydrogenase (decarboxylating): GLOTRDRAFT_77094.
9. 3-Keto-4-methylzymosterol => 4alpha-Methylzymosterol. 3-Keto-4-methylzymosterol + NADPH + H+ <=> 4alpha-Methylzymosterol + NADP+ (R07495, EC 1.1.1.270). Catalysed by 3-keto steroid reductase: GLOTRDRAFT_103653.
10. 4alpha-Methylzymosterol => 4alpha-Carboxy-5alpha-cholesta-8,24-dien-3beta-ol. 4alpha-Methylzymosterol + 6 Ferrocytochrome b5 + 3 Oxygen + 6 H+ <=> 4alpha-Carboxy-5alpha-cholesta-8,24-dien-3beta-ol + 6 Ferricytochrome b5 + 4 H2O (R12403, EC 1.14.18.9). Catalysed by methylsterol monooxygenase: GLOTRDRAFT_140138.
11. 4alpha-Carboxy-5alpha-cholesta-8,24-dien-3beta-ol => Zymosterone. 4alpha-Carboxy-5alpha-cholesta-8,24-dien-3beta-ol + NADP+ <=> Zymosterone + NADPH + H+ + CO2 (R12404, EC 1.1.1.170). Catalysed by sterol-4alpha-carboxylate 3-dehydrogenase (decarboxylating): GLOTRDRAFT_77094.
12. Zymosterone => Zymosterol. Zymosterone + NADPH + H+ <=> Zymosterol + NADP+ (R12405, EC 1.1.1.270). Catalysed by 3-keto steroid reductase: GLOTRDRAFT_103653.
13. Zymosterol => Fecosterol. S-Adenosyl-L-methionine + Zymosterol <=> S-Adenosyl-L-homocysteine + Fecosterol (R04427, EC 2.1.1.41). Catalysed by sterol 24-C-methyltransferase: GLOTRDRAFT_122852.
14. Fecosterol <=> Episterol (R07497). Catalysed by C-8 sterol isomerase: GLOTRDRAFT_80595.
15. Episterol => 5-Dehydroepisterol. Episterol + 2 Ferrocytochrome b5 + Oxygen + 2 H+ <=> 5-Dehydroepisterol + 2 Ferricytochrome b5 + 2 H2O (R07491, EC 1.14.19.20). Catalysed by Delta7-sterol 5-desaturase: GLOTRDRAFT_101052.
16. 5-Dehydroepisterol => Ergosta-5,7,22,24(28)-tetraen-3beta-ol. 5-Dehydroepisterol + NADPH + H+ + Oxygen <=> Ergosta-5,7,22,24(28)-tetraen-3beta-ol + NADP+ + 2 H2O (R07506, EC 1.14.19.41). Catalysed by sterol 22-desaturase: GLOTRDRAFT_53715.
17. Ergosta-5,7,22,24(28)-tetraen-3beta-ol => Ergosterol. Ergosterol + NADP+ <=> Ergosta-5,7,22,24(28)-tetraen-3beta-ol + NADPH + H+ (R05641, EC 1.3.1.71). Catalysed by Delta24(24(1))-sterol reductase: GLOTRDRAFT_110752.
18. Ergosterol => Vitamin D2. Ergosterol + hn <=> Vitamin D2 (R03677). Non-enzymatic.

Further reactions
Cycloartenol => 24-Methylidenecycloartanol. Cycloartenol + S-Adenosyl-L-methionine <=> 24-Methylidenecycloartanol + S-Adenosyl-L-homocysteine (R07481, EC 2.1.1.41). Catalysed by sterol 24-C-methyltransferase: GLOTRDRAFT_122852.
Obtusifoliol => 4alpha-Methyl-5alpha-ergosta-8,14,24(28)-trien-3beta-ol. Obtusifoliol + 3 [Reduced NADPH---hemoprotein reductase] + 3 Oxygen <=> 4alpha-Methyl-5alpha-ergosta-8,14,24(28)-trien-3beta-ol + Formate + 3 [Oxidized NADPH---hemoprotein reductase] + 4 H2O (R05731, EC 1.14.14.154). Catalysed by sterol 14alpha-demethylase: GLOTRDRAFT_122087.
4alpha-Methyl-5alpha-ergosta-8,14,24(28)-trien-3beta-ol => 4alpha-Methylfecosterol. 4alpha-Methyl-5alpha-ergosta-8,14,24(28)-trien-3beta-ol + NADPH + H+ <=> 4alpha-Methylfecosterol + NADP+ (R07483, EC 1.3.1.70). Catalysed by Delta14-sterol reductase: GLOTRDRAFT_62003.
Delta7-Avenasterol => 5-Dehydroavenasterol. Delta7-Avenasterol + 2 Ferrocytochrome b5 + Oxygen + 2 H+ <=> 5-Dehydroavenasterol + 2 Ferricytochrome b5 + 2 H2O (R07486, EC 1.14.19.20). Catalysed by Delta7-sterol 5-desaturase: GLOTRDRAFT_101052.
Lathosterol => 7-Dehydrocholesterol. Lathosterol + 2 Ferrocytochrome b5 + Oxygen + 2 H+ <=> 7-Dehydrocholesterol + 2 Ferricytochrome b5 + 2 H2O (R07215, EC 1.14.19.20). Catalysed by Delta7-sterol 5-desaturase: GLOTRDRAFT_101052.
Episterol => 5,7,24(28)-Ergostatrienol. Episterol + 2 Ferrocytochrome b5 + Oxygen + 2 H+ <=> 5,7,24(28)-Ergostatrienol + 2 Ferricytochrome b5 + 2 H2O (R07505). Catalysed by Delta7-sterol 5-desaturase: GLOTRDRAFT_101052.
Lanosterol => 4,4-Dimethyl-5alpha-cholesta-8,14,24-trien-3beta-ol. Lanosterol + 6 Reduced ferredoxin + 6 H+ + 3 Oxygen <=> 4,4-Dimethyl-5alpha-cholesta-8,14,24-trien-3beta-ol + Formate + 6 Oxidized ferredoxin + 4 H2O (R12323, EC 1.14.15.36). Catalysed by sterol 14alpha-demethylase: GLOTRDRAFT_122087.
Cholesterol <=> Cholesterol ester. Acyl-CoA + Cholesterol <=> CoA + Cholesterol ester (R01461, EC 2.3.1.26). Catalysed by sterol O-acyltransferase: GLOTRDRAFT_115574.
Cholesterol ester => Cholesterol. Cholesterol ester + H2O <=> Cholesterol + Fatty acid (R01462, EC 3.1.1.13). Catalysed by lysosomal acid lipase/cholesteryl ester hydrolase: GLOTRDRAFT_60869.

Compounds on the reference map, across all species
Cholesterol; trans,trans-Farnesyl diphosphate; Squalene; (S)-2,3-Epoxysqualene; 7-Dehydrocholesterol; Lathosterol; Calcidiol; Calcitriol; Ergosterol; Lanosterol; beta-Sitosterol; Campesterol; Desmosterol; Cycloartenol; Obtusifoliol; Cycloeucalenol; Cholesterol ester; Presqualene diphosphate; 5alpha-Cholest-8-en-3beta-ol; Fecosterol; 4alpha-Methylzymosterol; 7-Dehydrodesmosterol; 14-Demethyllanosterol; 24,25-Dihydrolanosterol; Zymosterol; 5alpha-Cholesta-7,24-dien-3beta-ol; Ergosta-5,7,22,24(28)-tetraen-3beta-ol; Vitamin D2; Stigmasterol; Vitamin D3; Secalciferol; Brassicasterol; Isofucosterol; 24-Methylidenecycloartanol; 4,4-Dimethyl-5alpha-cholesta-8,14,24-trien-3beta-ol; 4alpha-Methyl-5alpha-ergosta-8,14,24(28)-trien-3beta-ol; 24-Methylenelophenol; 24-Ethylidenelophenol; 4alpha-Methylfecosterol; Episterol; 5-Dehydroepisterol; 24-Methylenecholesterol; Delta7-Avenasterol; 5-Dehydroavenasterol; 4alpha-Methylzymosterol-4-carboxylate; 3-Keto-4-methylzymosterol; 4,4-Dimethyl-5alpha-cholesta-8-en-3beta-ol; Calcitetrol; 24-epi-Campesterol; 4alpha-Carboxy-5alpha-cholesta-8,24-dien-3beta-ol; 3beta-Hydroxy-4beta,14alpha-dimethyl-9beta,19-cyclo-5alpha-ergost-24(24(1))-en-4alpha-carboxylate; 3beta-Hydroxyergosta-7,24(24(1))-dien-4alpha-carboxylate; 4alpha-Carboxy-stigmasta-7,24(24(1))-dien-3beta-ol; Cycloeucalenone; Episterone; Avenastenone; Zymosterone

Modules complete in this genome
Ergocalciferol biosynthesis, FPP => ergosterol/ergocalciferol (M00102)

Related pathways
Terpenoid backbone biosynthesis
